MapMan bin: Protein homeostasis > ubiquitin-proteasome system > ubiquitin-fold protein deconjugation
Species: Erigeron canadensis
Database: MapMan bin assignment (PLAZA 5.0)
Identifier: 19.2.3
Parent bin: Protein homeostasis > ubiquitin-proteasome system
Child terms with annotated genes: Protein homeostasis > ubiquitin-proteasome system > ubiquitin-fold protein deconjugation > ubiquitin deconjugation (46); Protein homeostasis > ubiquitin-proteasome system > ubiquitin-fold protein deconjugation > SUMO deconjugation (11); Protein homeostasis > ubiquitin-proteasome system > ubiquitin-fold protein deconjugation > RUB deconjugation (12); Protein homeostasis > ubiquitin-proteasome system > ubiquitin-fold protein deconjugation > UFM deconjugation (1)

Protein homeostasis > ubiquitin-proteasome system > ubiquitin-fold protein deconjugation > ubiquitin deconjugation (46):
ECA238G1838 ECA248G1723 ECA246G0131 ECA240G2285 ECA232G1067 ECA247G4081 ECA233G5061 ECA233G2627 ECA246G3455 ECA238G1126 ECA247G2982 ECA248G1226 ECA233G2149 ECA248G2751 ECA233G4597 ECA238G3615 ECA240G1038 ECA248G1015 ECA232G4671 ECA240G2491 ECA233G3574 ECA246G0646 ECA236G3207 ECA232G4630 ECA234G3298
ECA238G0813 ECA238G1980 ECA240G4077 ECA247G1442 ECA238G1284 ECA234G2365 ECA232G4400 ECA248G0878 ECA238G3220 ECA233G1032 ECA247G1235 ECA232G4985 ECA238G3012 ECA232G5049 ECA247G2996 ECA238G0447 ECA233G4643 ECA234G3465 ECA238G3692 ECA234G2148 ECA236G0724

Protein homeostasis > ubiquitin-proteasome system > ubiquitin-fold protein deconjugation > SUMO deconjugation (11):
ECA232G1265, ECA232G4048, ECA233G2320, ECA234G2749, ECA236G3105, ECA240G4557, ECA246G0922, ECA246G1134, ECA246G3273, ECA247G0353, ECA247G0816

Protein homeostasis > ubiquitin-proteasome system > ubiquitin-fold protein deconjugation > RUB deconjugation (12):
- ECA247G1488
- ECA246G1306
- ECA240G2745
- ECA236G0656
- ECA233G4215
- ECA234G0556
- ECA240G3010
- ECA236G0031
- ECA238G0199
- ECA240G2285
- ECA234G1945
- ECA247G2996

Protein homeostasis > ubiquitin-proteasome system > ubiquitin-fold protein deconjugation > UFM deconjugation (1):
- ECA246G4586
